Arginine biosynthesis in Mitsuaria 7

Genome GCF_001653795.1 (Betaproteobacteria); 12 of 12 orthologous groups present.

- ArgA, N-acetylglutamate synthase (COG1246; EC 2.3.1.1): ABE85_RS10775 (WP_067282418.1, 323 aa), ABE85_RS13485 (WP_067275247.1, 446 aa), ABE85_RS24555 (WP_067281038.1, 169 aa)
  L-glutamate + acetyl-CoA = N-acetyl-L-glutamate + CoA + H(+)
- ArgJ, Glutamate N-acetyltransferase (ornithine transacetylase) (COG1364; EC 2.3.1.1;EC 2.3.1.35): ABE85_RS15930 (WP_067276577.1, 409 aa)
  L-glutamate + acetyl-CoA = N-acetyl-L-glutamate + CoA + H(+); N(2)-acetyl-L-ornithine + L-glutamate = N-acetyl-L-glutamate + L-ornithine
- ArgB, N-acetylglutamate kinase (COG0548; EC 2.7.2.8): ABE85_RS13485 (WP_067275247.1, 446 aa), ABE85_RS16245 (WP_067276760.1, 304 aa)
  N-acetyl-L-glutamate + ATP = N-acetyl-L-glutamyl 5-phosphate + ADP
- ArgC, N-acetyl-gamma-glutamylphosphate reductase (COG0002; EC 1.2.1.38): ABE85_RS22760 (WP_067280184.1, 321 aa)
  N-acetyl-L-glutamate 5-semialdehyde + phosphate + NADP(+) = N-acetyl-L-glutamyl 5-phosphate + NADPH + H(+)
- ArgD, Acetylornithine aminotransferase (COG0160; EC 2.6.1.11): ABE85_RS07430 (WP_067272050.1, 428 aa), ABE85_RS09735 (WP_067273254.1, 431 aa)
  N(2)-acetyl-L-ornithine + 2-oxoglutarate = N-acetyl-L-glutamate 5-semialdehyde + L-glutamate
- ArgD, Acetylornithine aminotransferase (COG4992; EC 2.6.1.11;EC 2.6.1.17): ABE85_RS02815 (WP_067269862.1, 410 aa)
  N(2)-acetyl-L-ornithine + 2-oxoglutarate = N-acetyl-L-glutamate 5-semialdehyde + L-glutamate; N-succinyl-(2S,6S)-2,6-diaminopimelate + 2-oxoglutarate = (S)-2-succinylamino-6-oxoheptanedioate + L-glutamate
- ArgE, Acetylornithine deacetylase (COG0624; EC 3.5.1.16): ABE85_RS01500 (WP_067269459.1, 471 aa), ABE85_RS05705 (WP_067271036.1, 383 aa), ABE85_RS15835 (WP_067276523.1, 617 aa), ABE85_RS15840 (WP_067276526.1, 427 aa), ABE85_RS21790 (WP_067283313.1, 437 aa), ABE85_RS24615 (WP_067281090.1, 491 aa)
  N(2)-acetyl-L-ornithine + H2O = L-ornithine + acetate
- CarA, Carbamoylphosphate synthase small subunit (COG0505; EC 6.3.5.5): ABE85_RS04330 (WP_067270306.1, 386 aa)
  hydrogencarbonate + L-glutamine + 2 ATP + H2O = carbamoyl phosphate + L-glutamate + 2 ADP + phosphate + 2 H(+)
- CarB, Carbamoylphosphate synthase large subunit (COG0458; EC 6.3.5.5): ABE85_RS04335 (WP_067270309.1, 1088 aa)
  hydrogencarbonate + L-glutamine + 2 ATP + H2O = carbamoyl phosphate + L-glutamate + 2 ADP + phosphate + 2 H(+)
- ArgF, Ornithine carbamoyltransferase (COG0078; EC 2.1.3.3): ABE85_RS02810 (WP_067269860.1, 320 aa)
  carbamoyl phosphate + L-ornithine = L-citrulline + phosphate + H(+)
- ArgG, Argininosuccinate synthase (COG0137; EC 6.3.4.5): ABE85_RS22425 (WP_067280008.1, 446 aa)
  L-citrulline + L-aspartate + ATP = 2-(N(omega)-L-arginino)succinate + AMP + diphosphate + H(+)
- ArgH, Argininosuccinate lyase (COG0165; EC 4.3.2.1): ABE85_RS02255 (WP_082938242.1, 500 aa)
  2-(N(omega)-L-arginino)succinate = fumarate + L-arginine
